# Arginine and proline metabolism - Marinobacter psychrophilus
KEGG pathway mpq00330
Organism: Marinobacter psychrophilus (Prokaryotes > Bacteria > other Gammaproteobacteria > Marinobacter)
Genes are placed on KEGG's reference pathway by orthology. The organism may not use every step.
Class: Metabolism > Amino acid metabolism

## Arginine succinyltransferase pathway, arginine => glutamate (module M00879, complete in this genome)
(1) L-Arginine => N2-Succinyl-L-arginine. Succinyl-CoA + L-Arginine <=> CoA + N2-Succinyl-L-arginine (R00832, EC 2.3.1.109). Catalysed by arginine N-succinyltransferase: ABA45_15570, ABA45_15575.
(2) N2-Succinyl-L-arginine => N2-Succinyl-L-ornithine. N2-Succinyl-L-arginine + 2 H2O <=> N2-Succinyl-L-ornithine + CO2 + 2 Ammonia (R04189, EC 3.5.3.23). Catalysed by succinylarginine dihydrolase: ABA45_15560.
(3) N2-Succinyl-L-ornithine => N-Succinyl-L-glutamate 5-semialdehyde. N2-Succinyl-L-ornithine + 2-Oxoglutarate <=> N-Succinyl-L-glutamate 5-semialdehyde + L-Glutamate (R04217, EC 2.6.1.81). Catalysed by succinylornithine aminotransferase: ABA45_15580.
(4) N-Succinyl-L-glutamate 5-semialdehyde => N-Succinyl-L-glutamate. N-Succinyl-L-glutamate 5-semialdehyde + NAD+ + H2O <=> N-Succinyl-L-glutamate + NADH + H+ (R05049, EC 1.2.1.71). Catalysed by succinylglutamic semialdehyde dehydrogenase: astD (ABA45_15565).
(5) N-Succinyl-L-glutamate => L-Glutamate. N-Succinyl-L-glutamate + H2O <=> L-Glutamate + Succinate (R00411, EC 3.5.1.96). Catalysed by succinylglutamate desuccinylase: ABA45_15545.

## Proline biosynthesis, glutamate => proline (module M00015, complete in this genome)
(1) L-Glutamate => L-Glutamyl 5-phosphate. ATP + L-Glutamate <=> ADP + L-Glutamyl 5-phosphate (R00239, EC 2.7.2.11). Catalysed by glutamate 5-kinase: ABA45_03765.
(2) L-Glutamyl 5-phosphate => L-Glutamate 5-semialdehyde. L-Glutamate 5-semialdehyde + Orthophosphate + NADP+ <=> L-Glutamyl 5-phosphate + NADPH + H+ (R03313, EC 1.2.1.41). Catalysed by glutamate-5-semialdehyde dehydrogenase: ABA45_04200.
(3) L-Glutamate 5-semialdehyde <=> (S)-1-Pyrroline-5-carboxylate. L-Glutamate 5-semialdehyde <=> (S)-1-Pyrroline-5-carboxylate + H2O (R03314). Non-enzymatic.
(4) (S)-1-Pyrroline-5-carboxylate <=> L-Proline. L-Proline + NADP+ <=> (S)-1-Pyrroline-5-carboxylate + NADPH + H+ (R01251, EC 1.5.1.2). Catalysed by pyrroline-5-carboxylate reductase: ABA45_02775.

## Proline degradation, proline => glutamate (module M00970, complete in this genome)
(1) L-Proline => (S)-1-Pyrroline-5-carboxylate. L-Proline + Quinone <=> (S)-1-Pyrroline-5-carboxylate + Hydroquinone (R01253, EC 1.5.5.2). Catalysed by RHH-type transcriptional regulator, proline utilization regulon repressor / proline dehydrogenase / delta 1-pyrroline-5-carboxylate dehydrogenase: ABA45_11550, ABA45_13735.
(2) (S)-1-Pyrroline-5-carboxylate <=> L-Glutamate 5-semialdehyde. L-Glutamate 5-semialdehyde <=> (S)-1-Pyrroline-5-carboxylate + H2O (R03314). Non-enzymatic.
(3) L-Glutamate 5-semialdehyde => L-Glutamate. L-Glutamate 5-semialdehyde + NADP+ + H2O <=> L-Glutamate + NADPH + H+ (R13148, EC 1.2.1.88). Catalysed by RHH-type transcriptional regulator, proline utilization regulon repressor / proline dehydrogenase / delta 1-pyrroline-5-carboxylate dehydrogenase: ABA45_11550, ABA45_13735.

## Further reactions
- S-Adenosylmethioninamine + Putrescine => Spermidine. S-Adenosylmethioninamine + Putrescine <=> 5'-Methylthioadenosine + Spermidine (R01920, EC 2.5.1.16). Catalysed by spermidine synthase: ABA45_00550.
- N4-Acetylaminobutanal => 4-Acetamidobutanoate. N4-Acetylaminobutanal + NAD+ + H2O <=> 4-Acetamidobutanoate + NADH + H+ (R05050, EC 1.2.1.3). Catalysed by aldehyde dehydrogenase (NAD+): ABA45_14505.
- gamma-L-Glutamylputrescine => gamma-Glutamyl-gamma-aminobutyraldehyde. gamma-L-Glutamylputrescine + H2O + Oxygen <=> gamma-Glutamyl-gamma-aminobutyraldehyde + Ammonia + Hydrogen peroxide (R07415, EC 1.4.3.-). Catalysed by gamma-glutamylputrescine oxidase: ABA45_01820.
- (S)-1-Pyrroline-5-carboxylate <=> L-Proline. L-Proline + NAD+ <=> (S)-1-Pyrroline-5-carboxylate + NADH + H+ (R01248, EC 1.5.1.2). Catalysed by pyrroline-5-carboxylate reductase: ABA45_02775.
- L-Ornithine => Putrescine. L-Ornithine <=> Putrescine + CO2 (R00670, EC 4.1.1.17). Catalysed by ornithine decarboxylase: ABA45_00350.
- 4-Guanidinobutanamide => 4-Guanidinobutanoate. 4-Guanidinobutanamide + H2O <=> 4-Guanidinobutanoate + Ammonia (R03180, EC 3.5.1.4). Catalysed by amidase: ABA45_09030.
- 4-Guanidinobutanoate <=> 4-Aminobutanoate. 4-Guanidinobutanoate + H2O <=> 4-Aminobutanoate + Urea (R01990, EC 3.5.3.7). Catalysed by guanidinobutyrase: ABA45_16095.
- 4-Aminobutyraldehyde => 4-Aminobutanoate. 4-Aminobutyraldehyde + NADP+ + H2O <=> 4-Aminobutanoate + NADPH + H+ (R01986, EC 1.2.1.3). Catalysed by aldehyde dehydrogenase (NAD+): ABA45_14505.
- 4-Aminobutyraldehyde => 4-Aminobutanoate. 4-Aminobutyraldehyde + NAD+ + H2O <=> 4-Aminobutanoate + NADH + H+ (R02549, EC 1.2.1.3). Catalysed by aldehyde dehydrogenase (NAD+): ABA45_14505.
- Carboxyspermidine => Spermidine. Carboxyspermidine <=> Spermidine + CO2 (R09081, EC 4.1.1.96). Catalysed by carboxynorspermidine decarboxylase: ABA45_04695.
- Creatinine => N-Methylhydantoin. Creatinine + H2O <=> N-Methylhydantoin + Ammonia (R02922, EC 3.5.4.21). Catalysed by cytosine/creatinine deaminase: ABA45_13720, ABA45_14030.
- L-Glutamate 5-semialdehyde => L-Glutamate. L-Glutamate 5-semialdehyde + NAD+ + H2O <=> L-Glutamate + NADH + H+ (R00245, EC 1.2.1.88). Catalysed by RHH-type transcriptional regulator, proline utilization regulon repressor / proline dehydrogenase / delta 1-pyrroline-5-carboxylate dehydrogenase: ABA45_11550, ABA45_13735.
- (S)-1-Pyrroline-5-carboxylate => L-Glutamate. (S)-1-Pyrroline-5-carboxylate + NAD+ + 2 H2O <=> L-Glutamate + NADH + H+ (R00707, EC 1.2.1.88). Catalysed by RHH-type transcriptional regulator, proline utilization regulon repressor / proline dehydrogenase / delta 1-pyrroline-5-carboxylate dehydrogenase: ABA45_11550, ABA45_13735.
- L-1-Pyrroline-3-hydroxy-5-carboxylate => Hydroxyproline. Hydroxyproline + NAD+ <=> L-1-Pyrroline-3-hydroxy-5-carboxylate + NADH + H+ (R03291, EC 1.5.1.2). Catalysed by pyrroline-5-carboxylate reductase: ABA45_02775.
- L-1-Pyrroline-3-hydroxy-5-carboxylate => Hydroxyproline. Hydroxyproline + NADP+ <=> L-1-Pyrroline-3-hydroxy-5-carboxylate + NADPH + H+ (R03293, EC 1.5.1.2). Catalysed by pyrroline-5-carboxylate reductase: ABA45_02775.
- L-4-Hydroxyglutamate semialdehyde => L-erythro-4-Hydroxyglutamate. L-erythro-4-Hydroxyglutamate + NADH + H+ <=> L-4-Hydroxyglutamate semialdehyde + NAD+ + H2O (R05051, EC 1.2.1.88). Catalysed by RHH-type transcriptional regulator, proline utilization regulon repressor / proline dehydrogenase / delta 1-pyrroline-5-carboxylate dehydrogenase: ABA45_11550, ABA45_13735.
- L-erythro-4-Hydroxyglutamate => (4R)-4-Hydroxy-2-oxoglutarate. L-erythro-4-Hydroxyglutamate + 2-Oxoglutarate <=> (4R)-4-Hydroxy-2-oxoglutarate + L-Glutamate (R05052, EC 2.6.1.1). Catalysed by aspartate aminotransferase: ABA45_07220.
- L-1-Pyrroline-3-hydroxy-5-carboxylate => L-erythro-4-Hydroxyglutamate. L-1-Pyrroline-3-hydroxy-5-carboxylate + NAD+ + 2 H2O <=> L-erythro-4-Hydroxyglutamate + NADH + H+ (R04444, EC 1.2.1.88). Catalysed by RHH-type transcriptional regulator, proline utilization regulon repressor / proline dehydrogenase / delta 1-pyrroline-5-carboxylate dehydrogenase: ABA45_11550, ABA45_13735.
- L-1-Pyrroline-3-hydroxy-5-carboxylate => L-erythro-4-Hydroxyglutamate. L-1-Pyrroline-3-hydroxy-5-carboxylate + NADP+ + 2 H2O <=> L-erythro-4-Hydroxyglutamate + NADPH + H+ (R04445, EC 1.2.1.88). Catalysed by RHH-type transcriptional regulator, proline utilization regulon repressor / proline dehydrogenase / delta 1-pyrroline-5-carboxylate dehydrogenase: ABA45_11550, ABA45_13735.
- Peptide => L-Proline. Peptide + H2O <=> L-Proline + Peptide (R00135, EC 3.4.11.5). Catalysed by proline iminopeptidase: ABA45_03385.
- trans-3-Hydroxy-L-proline => 1-Pyrroline-2-carboxylate. trans-3-Hydroxy-L-proline <=> 1-Pyrroline-2-carboxylate + H2O (R04374, EC 4.2.1.77). Catalysed by trans-L-3-hydroxyproline dehydratase: ABA45_14450.
- Carboxynorspermidine => Norspermidine. Carboxynorspermidine <=> Norspermidine + CO2 (R09082, EC 4.1.1.96). Catalysed by carboxynorspermidine decarboxylase: ABA45_04695.
- cis-3-Hydroxy-L-proline => 1-Pyrroline-2-carboxylate. cis-3-Hydroxy-L-proline <=> 1-Pyrroline-2-carboxylate + H2O (R11625, EC 4.2.1.171). Catalysed by cis-L-3-hydroxyproline dehydratase: ABA45_17665; cis-L-3-hydroxyproline dehydratase: ABA45_14590.

## Modules complete in this genome
- Proline biosynthesis, glutamate => proline (M00015)
- Arginine succinyltransferase pathway, arginine => glutamate (M00879)
- Proline degradation, proline => glutamate (M00970)
